L-lysine degradation via saccharopine pathway in Staphylococcus piscifermentans

Class: Amino-acid degradation. Proteins placed by automatic annotation (unreviewed entries).

Sub-pathway: glutaryl-CoA from L-lysine
Step 6 of 6: dihydrolipoyllysine-residue succinyltransferase (EC 2.3.1.61). Genes: odhB (SPI02_00590, A0A239U4Y5)
  N(6)-[(R)-dihydrolipoyl]-L-lysyl-[protein] + succinyl-CoA = N(6)-[(R)-S(8)-succinyldihydrolipoyl]-L-lysyl-[protein] + CoA [RHEA:15213]
